Pyridoxal 5'-phosphate biosynthesis in Methanocaldococcus bathoardescens

Class: Cofactor biosynthesis. Proteins placed by automatic annotation (unreviewed entries).

Member: pyridoxal 5'-phosphate synthase (glutamine hydrolyzing) (EC 4.3.3.6); glutaminase (EC 3.5.1.2). Genes: pdxT (JH146_1478, A0A076LCT9)
  aldehydo-D-ribose 5-phosphate + D-glyceraldehyde 3-phosphate + L-glutamine = pyridoxal 5'-phosphate + L-glutamate + phosphate + 3 H2O + H(+) [RHEA:31507]
  L-glutamine + H2O = L-glutamate + NH4(+) [RHEA:15889]
